Pyrimidine metabolism - Shewanella chilikensis
KEGG pathway schk00240
Organism: Shewanella chilikensis (Prokaryotes > Bacteria > other Gammaproteobacteria > Shewanella)
The steps and any description are KEGG's general ones. This genome's genes are matched to them by orthology.
Class: Metabolism > Nucleotide metabolism

Pyrimidine deoxyribonucleotide biosynthesis, UDP => dTTP (module M00938, complete in this genome):
(1) UDP => dUDP. dUDP + Thioredoxin disulfide + H2O <=> Thioredoxin + UDP (R02018, EC 1.17.4.1). Catalysed by ribonucleoside-diphosphate reductase alpha chain: nrdA (GII14_11660); ribonucleoside-diphosphate reductase beta chain: nrdB (GII14_11665).
(2) dUDP <=> dUTP. ATP + dUDP <=> ADP + dUTP (R02331, EC 2.7.4.6). Catalysed by nucleoside-diphosphate kinase: GII14_14450.
(3) dUTP => dUMP. dUTP + H2O <=> dUMP + Diphosphate (R02100, EC 3.6.1.23). Catalysed by dUTP diphosphatase: GII14_20060.
(4) dUMP => dTMP. dUMP + 5,10-Methylenetetrahydrofolate <=> Dihydrofolate + dTMP (R02101, EC 2.1.1.45). Catalysed by thymidylate synthase: thyA (GII14_06575).
(5) dTMP => dTDP. ATP + dTMP <=> ADP + dTDP (R02094, EC 2.7.4.9). Catalysed by dTMP kinase: GII14_13135.
(6) dTDP <=> dTTP. ATP + dTDP <=> ADP + dTTP (R02093, EC 2.7.4.6). Catalysed by nucleoside-diphosphate kinase: GII14_14450.

Pyrimidine ribonucleotide biosynthesis, UMP => UDP/UTP,CDP/CTP (module M00052, complete in this genome):
(1) UMP <=> UDP. ATP + UMP <=> ADP + UDP (R00158, EC 2.7.4.22). Catalysed by uridylate kinase: pyrH (GII14_15445).
(2) UDP <=> UTP. ATP + UDP <=> ADP + UTP (R00156, EC 2.7.4.6). Catalysed by nucleoside-diphosphate kinase: GII14_14450.
(3) UTP => CTP. ATP + UTP + Ammonia <=> ADP + Orthophosphate + CTP (R00571, EC 6.3.4.2). Catalysed by CTP synthase: GII14_15180. Alternatively: ATP + UTP + L-Glutamine + H2O <=> ADP + Orthophosphate + CTP + L-Glutamate (R00573, EC 6.3.4.2). Catalysed by CTP synthase: GII14_15180.
(4) CTP <=> CDP. ATP + CDP <=> ADP + CTP (R00570, EC 2.7.4.6). Catalysed by nucleoside-diphosphate kinase: GII14_14450.

Deoxyribonucleotide biosynthesis, ADP/GDP/CDP/UDP => dATP/dGTP/dCTP/dUTP (module M00053, complete in this genome):
(1) ADP => dADP. dADP + Thioredoxin disulfide + H2O <=> Thioredoxin + ADP (R02017, EC 1.17.4.1). Catalysed by ribonucleoside-diphosphate reductase alpha chain: nrdA; ribonucleoside-diphosphate reductase beta chain: nrdB.
(2) dADP => dATP. ATP + dADP <=> ADP + dATP (R01137, EC 2.7.4.6). Catalysed by nucleoside-diphosphate kinase: GII14_14450.
(3) New starting compound: GDP => dGDP. dGDP + Thioredoxin disulfide + H2O <=> GDP + Thioredoxin (R02019, EC 1.17.4.1). Catalysed by ribonucleoside-diphosphate reductase alpha chain: nrdA; ribonucleoside-diphosphate reductase beta chain: nrdB.
(4) dGDP => dGTP. ATP + dGDP <=> ADP + dGTP (R01857, EC 2.7.4.6). Catalysed by nucleoside-diphosphate kinase: GII14_14450.
(5) New starting compound: CDP => dCDP. dCDP + Thioredoxin disulfide + H2O <=> Thioredoxin + CDP (R02024, EC 1.17.4.1). Catalysed by ribonucleoside-diphosphate reductase alpha chain: nrdA; ribonucleoside-diphosphate reductase beta chain: nrdB.
(6) dCDP <=> dCTP. ATP + dCDP <=> ADP + dCTP (R02326, EC 2.7.4.6). Catalysed by nucleoside-diphosphate kinase: GII14_14450.
(7) New starting compound: UDP => dUDP. Reaction R02018 (nrdA, nrdB), as in step 1 of module M00938.
(8) dUDP <=> dUTP. Reaction R02331 (GII14_14450), as in step 2 of module M00938.

De novo pyrimidine biosynthesis, glutamine (+ PRPP) => UMP (module M00051, partly present):
(1) L-Glutamine => Carbamoyl phosphate. 2 ATP + L-Glutamine + HCO3- + H2O <=> 2 ADP + Orthophosphate + L-Glutamate + Carbamoyl phosphate (R00575, EC 6.3.5.5). Catalysed by carbamoyl-phosphate synthase large subunit: carB (GII14_05205); carbamoyl-phosphate synthase small subunit: carA (GII14_05200).
(2) Carbamoyl phosphate => N-Carbamoyl-L-aspartate. Carbamoyl phosphate + L-Aspartate <=> Orthophosphate + N-Carbamoyl-L-aspartate (R01397, EC 2.1.3.2). Catalysed by aspartate carbamoyltransferase catalytic subunit: GII14_06355.
(3) N-Carbamoyl-L-aspartate <=> (S)-Dihydroorotate. (S)-Dihydroorotate + H2O <=> N-Carbamoyl-L-aspartate (R01993, EC 3.5.2.3). Catalysed by dihydroorotase: GII14_12585.
(4) (S)-Dihydroorotate <=> Orotate. (S)-Dihydroorotate + Quinone <=> Orotate + Hydroquinone (R01868, EC 1.3.5.2). Catalysed by dihydroorotate dehydrogenase: pyrD (GII14_12155).
(5) Orotate + 5-Phospho-alpha-D-ribose 1-diphosphate <=> Orotidine 5'-phosphate. Orotidine 5'-phosphate + Diphosphate <=> Orotate + 5-Phospho-alpha-D-ribose 1-diphosphate (R01870, EC 2.4.2.10). Catalysed by orotate phosphoribosyltransferase: pyrE (GII14_20040).
(6) Orotidine 5'-phosphate => UMP. Orotidine 5'-phosphate <=> UMP + CO2 (R00965, EC 4.1.1.23). Catalysed by orotidine-5'-phosphate decarboxylase: pyrF (GII14_11600).

Further reactions:
* Uracil => UMP. UMP + Diphosphate <=> Uracil + 5-Phospho-alpha-D-ribose 1-diphosphate (R00966, EC 2.4.2.9). Catalysed by uracil phosphoribosyltransferase: GII14_12615.
* UMP => Uridine. UMP + H2O <=> Uridine + Orthophosphate (R00963, EC 3.1.3.5, 3.1.3.-). Catalysed by 5'-nucleotidase: GII14_08400; 5'-nucleotidase: GII14_12630; 5'/3'-nucleotidase: surE (GII14_15150); pyrimidine 5'-nucleotidase: GII14_20275; 5'-nucleotidase / UDP-sugar diphosphatase: ushA (GII14_09375).
* Uridine => UMP. ATP + Uridine <=> ADP + UMP (R00964, EC 2.7.1.48). Catalysed by uridine kinase: GII14_13155.
* Uracil <=> Pseudouridine 5'-phosphate. Uracil + D-Ribose 5-phosphate <=> Pseudouridine 5'-phosphate + H2O (R01055, EC 4.2.1.70). Catalysed by pseudouridylate synthase: GII14_12250.
* UMP => Uracil. UMP + H2O <=> Uracil + D-Ribose 5-phosphate (R12955, EC 3.2.2.10). Catalysed by pyrimidine/purine-5'-nucleotide nucleosidase: GII14_07125.
* Uridine => UMP. UTP + Uridine <=> UDP + UMP (R00967). Catalysed by uridine kinase: GII14_13155.
* Uridine => UMP. GTP + Uridine <=> GDP + UMP (R00968, EC 2.7.1.48). Catalysed by uridine kinase: GII14_13155.
* Uridine => UMP. ITP + Uridine <=> IDP + UMP (R00970). Catalysed by uridine kinase: GII14_13155.
* Uridine => Uracil. Uridine + H2O <=> Uracil + D-Ribose (R01080, EC 3.2.2.3, 3.2.2.8). Catalysed by pyrimidine-specific ribonucleoside hydrolase: rihA (GII14_17805).
* Uridine <=> Uracil. Uridine + Orthophosphate <=> Uracil + alpha-D-Ribose 1-phosphate (R01876, EC 2.4.2.3). Catalysed by uridine phosphorylase: GII14_01750, GII14_18915.
* Uridine => UMP. dGTP + Uridine <=> dGDP + UMP (R01880). Catalysed by uridine kinase: GII14_13155.
* Uridine => UMP. dTTP + Uridine <=> dTDP + UMP (R02097). Catalysed by uridine kinase: GII14_13155.
* Uridine => UMP. dCTP + Uridine <=> dCDP + UMP (R02327). Catalysed by uridine kinase: GII14_13155.
* Uridine => UMP. dUTP + Uridine <=> dUDP + UMP (R02332). Catalysed by uridine kinase: GII14_13155.
* dUMP => dUDP. ATP + dUMP <=> ADP + dUDP (R02098, EC 2.7.4.9). Catalysed by dTMP kinase: GII14_13135.
* dUMP => Deoxyuridine. dUMP + H2O <=> Deoxyuridine + Orthophosphate (R02102, EC 3.1.3.5, 3.1.3.89, 3.1.3.-). Catalysed by 5'-nucleotidase: GII14_08400; 5'-nucleotidase: GII14_12630; 5'/3'-nucleotidase: surE; 5'-deoxynucleotidase: GII14_11065; pyrimidine 5'-nucleotidase: GII14_20275; 5'-nucleotidase / UDP-sugar diphosphatase: ushA.
* Deoxyuridine => dUMP. ATP + Deoxyuridine <=> ADP + dUMP (R02099, EC 2.7.1.21). Catalysed by thymidine kinase: GII14_15270.
* Deoxyuridine <=> Uracil. Deoxyuridine + Orthophosphate <=> Uracil + 2-Deoxy-D-ribose 1-phosphate (R02484, EC 2.4.2.3, 2.4.2.4). Catalysed by uridine phosphorylase: GII14_01750, GII14_18915; thymidine phosphorylase: deoA (GII14_06225).
* dTMP => Thymidine. dTMP + H2O <=> Thymidine + Orthophosphate (R01569, EC 3.1.3.5, 3.1.3.89, 3.1.3.-). Catalysed by 5'-nucleotidase: GII14_08400; 5'-nucleotidase: GII14_12630; 5'/3'-nucleotidase: surE; 5'-deoxynucleotidase: GII14_11065; pyrimidine 5'-nucleotidase: GII14_20275; 5'-nucleotidase / UDP-sugar diphosphatase: ushA.
* Thymidine => dTMP. ATP + Thymidine <=> ADP + dTMP (R01567, EC 2.7.1.21). Catalysed by thymidine kinase: GII14_15270.
* dTMP => Thymine. dTMP + H2O <=> Thymine + 2-Deoxy-D-ribose 1-phosphate (R12956, EC 3.2.2.10). Catalysed by pyrimidine/purine-5'-nucleotide nucleosidase: GII14_07125.
* Thymidine <=> Thymine + 2-Deoxy-D-ribose 1-phosphate. Thymidine + Orthophosphate <=> Thymine + 2-Deoxy-D-ribose 1-phosphate (R01570, EC 2.4.2.4). Catalysed by thymidine phosphorylase: deoA.
* dTTP => dTMP. dTTP + H2O <=> dTMP + Diphosphate (R11323, EC 3.6.1.9, 3.6.1.-). Catalysed by nucleoside triphosphate diphosphatase: mazG (GII14_15185); nucleoside triphosphate pyrophosphatase: GII14_19280.
* UTP => UMP. UTP + H2O <=> UMP + Diphosphate (R00662, EC 3.6.1.9, 3.6.1.-). Catalysed by nucleoside triphosphate diphosphatase: mazG; nucleoside triphosphate pyrophosphatase: GII14_19280; UTP pyrophosphatase: GII14_09220.
* UTP => dUTP. UTP + Formate <=> dUTP + CO2 + H2O (R11635, EC 1.1.98.6). Catalysed by ribonucleoside-triphosphate reductase (formate): nrdD (GII14_09245).
* CTP => CMP. CTP + H2O <=> CMP + Diphosphate (R00515, EC 3.6.1.9, 3.6.1.-). Catalysed by nucleoside triphosphate diphosphatase: mazG; nucleoside triphosphate pyrophosphatase: GII14_19280.
* CMP => Cytosine. CMP + H2O <=> Cytosine + D-Ribose 5-phosphate (R00510, EC 3.2.2.10). Catalysed by pyrimidine/purine-5'-nucleotide nucleosidase: GII14_07125.
* Cytidine => CMP. ATP + Cytidine <=> ADP + CMP (R00513, EC 2.7.1.48). Catalysed by uridine kinase: GII14_13155.
* CMP => Cytidine. CMP + H2O <=> Cytidine + Orthophosphate (R00511, EC 3.1.3.5, 3.1.3.-). Catalysed by 5'-nucleotidase: GII14_08400; 5'-nucleotidase: GII14_12630; 5'/3'-nucleotidase: surE; pyrimidine 5'-nucleotidase: GII14_20275; 5'-nucleotidase / UDP-sugar diphosphatase: ushA.
* Cytidine => CMP. UTP + Cytidine <=> UDP + CMP (R00516). Catalysed by uridine kinase: GII14_13155.
* CMP <=> CDP. ATP + CMP <=> ADP + CDP (R00512, EC 2.7.4.25). Catalysed by CMP/dCMP kinase: GII14_11625.
* dCMP => Deoxycytidine. dCMP + H2O <=> Deoxycytidine + Orthophosphate (R01664, EC 3.1.3.5, 3.1.3.89, 3.1.3.-). Catalysed by 5'-nucleotidase: GII14_08400; 5'-nucleotidase: GII14_12630; 5'/3'-nucleotidase: surE; 5'-deoxynucleotidase: GII14_11065; pyrimidine 5'-nucleotidase: GII14_20275; 5'-nucleotidase / UDP-sugar diphosphatase: ushA.
* dCMP <=> dCDP. ATP + dCMP <=> ADP + dCDP (R01665, EC 2.7.4.25). Catalysed by CMP/dCMP kinase: GII14_11625.
* 2'-Deoxy-5-hydroxymethylcytidine-5'-diphosphate => 2'-Deoxy-5-hydroxymethylcytidine-5'-triphosphate. 2'-Deoxy-5-hydroxymethylcytidine-5'-diphosphate + ATP <=> 2'-Deoxy-5-hydroxymethylcytidine-5'-triphosphate + ADP (R00139, EC 2.7.4.6). Catalysed by nucleoside-diphosphate kinase: GII14_14450.
* Deoxycytidine => Deoxyuridine. Deoxycytidine + H2O <=> Deoxyuridine + Ammonia (R02485, EC 3.5.4.5). Catalysed by cytidine deaminase: cdd (GII14_12515).
* dCTP => dUTP. dCTP + H2O <=> dUTP + Ammonia (R02325, EC 3.5.4.13). Catalysed by dCTP deaminase: GII14_13150.
* Cytidine => CMP. GTP + Cytidine <=> GDP + CMP (R00517, EC 2.7.1.48). Catalysed by uridine kinase: GII14_13155.
* Cytidine => CMP. dATP + Cytidine <=> dADP + CMP (R01548). Catalysed by uridine kinase: GII14_13155.
* Cytidine => Uridine. Cytidine + H2O <=> Uridine + Ammonia (R01878, EC 3.5.4.5). Catalysed by cytidine deaminase: cdd.
* Cytidine => CMP. dGTP + Cytidine <=> dGDP + CMP (R02091). Catalysed by uridine kinase: GII14_13155.
* Cytidine => Cytosine. Cytidine + H2O <=> Cytosine + D-Ribose (R02137, EC 3.2.2.8). Catalysed by pyrimidine-specific ribonucleoside hydrolase: rihA.
* Cytidine => CMP. dCTP + Cytidine <=> dCDP + CMP (R02371). Catalysed by uridine kinase: GII14_13155.
* Cytidine => CMP. dUTP + Cytidine <=> dUDP + CMP (R02372). Catalysed by uridine kinase: GII14_13155.
* CTP => dCTP. CTP + Formate <=> dCTP + CO2 + H2O (R11636, EC 1.1.98.6). Catalysed by ribonucleoside-triphosphate reductase (formate): nrdD.
* Pseudouridine => Pseudouridine 5'-phosphate. ATP + Pseudouridine <=> ADP + Pseudouridine 5'-phosphate (R03315, EC 2.7.1.83). Catalysed by pseudouridine kinase: GII14_12255.
* 2',3'-Cyclic UMP => 3'-UMP. 2',3'-Cyclic UMP + H2O <=> 3'-UMP (R03538, EC 3.1.4.16). Catalysed by 2',3'-cyclic-nucleotide 2'-phosphodiesterase / 3'-nucleotidase: GII14_09455.
* 3'-UMP => Uridine. 3'-UMP + H2O <=> Uridine + Orthophosphate (R01877, EC 3.1.3.6). Catalysed by 2',3'-cyclic-nucleotide 2'-phosphodiesterase / 3'-nucleotidase: GII14_09455; 5'/3'-nucleotidase: surE.
* 2',3'-Cyclic CMP => 3'-CMP. 2',3'-Cyclic CMP + H2O <=> 3'-CMP (R03929, EC 3.1.4.16). Catalysed by 2',3'-cyclic-nucleotide 2'-phosphodiesterase / 3'-nucleotidase: GII14_09455.
* 3'-CMP => Cytidine. 3'-CMP + H2O <=> Cytidine + Orthophosphate (R02370, EC 3.1.3.6). Catalysed by 2',3'-cyclic-nucleotide 2'-phosphodiesterase / 3'-nucleotidase: GII14_09455; 5'/3'-nucleotidase: surE.

Modules complete in this genome:
* Pyrimidine ribonucleotide biosynthesis, UMP => UDP/UTP,CDP/CTP (M00052)
* Deoxyribonucleotide biosynthesis, ADP/GDP/CDP/UDP => dATP/dGTP/dCTP/dUTP (M00053)
* Pyrimidine deoxyribonucleotide biosynthesis, UDP => dTTP (M00938)
